Organism: Acer truncatum
Source: MapMan bin assignment (PLAZA 5.0)

Genes assigned to this bin (1):
- Atru.chr9.1263

MapMan bin: Protein translocation > nucleus > nucleocytoplasmic transport > nuclear pore complex (NPC) > outer ring > scaffold nucleoporin (ELYS)
Identifier: 23.5.1.1.1.10
Parent bin: Protein translocation > nucleus > nucleocytoplasmic transport > nuclear pore complex (NPC) > outer ring
